Path2Models BMID000000142276: alpha-Linolenic acid metabolism
Organism: Dictyostelium purpureum
6 reactions and 5 genes.
The model assigns no subsystems; reactions are grouped by the KEGG pathway of their KEGG reaction, so a group may be only a fragment of its pathway. Arrows are two-way because the pipeline did not curate directions.

1. R07896, EC 1.3.3.6
   FADH2 + OPC4-trans-2-enoyl-CoA ⇌ OPC4-CoA + FAD  (intracellular)
   Genes: DICPUDRAFT_158324 or DICPUDRAFT_158763 or DICPUDRAFT_33780 or DICPUDRAFT_97730

2. R07895, EC 2.3.1.16
   CoA + OPC6-3-ketoacyl-CoA ⇌ acetyl-CoA(4-) + OPC4-CoA  (intracellular)
   Genes: DICPUDRAFT_93449

3. R07899, EC 2.3.1.16
   CoA + OPC4-3-ketoacyl-CoA ⇌ acetyl-CoA(4-) + jasmonoyl-CoA  (intracellular)
   Genes: DICPUDRAFT_93449

4. R07891, EC 2.3.1.16
   CoA + OPC8-3-ketoacyl-CoA ⇌ acetyl-CoA(4-) + OPC6-CoA  (intracellular)
   Genes: DICPUDRAFT_93449

5. R07892, EC 1.3.3.6
   FADH2 + OPC6-trans-2-enoyl-CoA ⇌ OPC6-CoA + FAD  (intracellular)
   Genes: DICPUDRAFT_158324 or DICPUDRAFT_158763 or DICPUDRAFT_33780 or DICPUDRAFT_97730

6. R07888, EC 1.3.3.6
   FADH2 + OPC8-trans-2-enoyl-CoA ⇌ OPC8-CoA + FAD  (intracellular)
   Genes: DICPUDRAFT_158324 or DICPUDRAFT_158763 or DICPUDRAFT_33780 or DICPUDRAFT_97730

Genes: DICPUDRAFT_158324, DICPUDRAFT_158763, DICPUDRAFT_33780, DICPUDRAFT_97730, DICPUDRAFT_93449